AGORA2 Collinsella intestinalis DSM 13280: Arginine and proline metabolism
Organism: Collinsella intestinalis DSM 13280
7 reactions and 7 genes.

- L-arginine + H2O → L-citrulline + Ammonium in the cytosol. Arginine deiminase (EC 3.5.3.6), encoded by 521003.7.peg.684. MetaNetX MNXR81722.
- ATP + CO2 + Ammonium ⇌ ADP + Carbamoyl phosphate + 2 H+ in the cytosol. Carbamate kinase (EC 2.7.2.2), encoded by 521003.7.peg.596. MetaNetX MNXR81878.
- 2-Oxoglutarate + erythro-4-hydroxy-L-glutamate(1-) → 4-hydroxy-2-oxoglutarate(2-) + L-glutamate in the cytosol. L-Erythro-4-Hydroxyglutamate:2-Oxoglutarate Aminotransferase (EC 2.6.1.1), encoded by 521003.7.peg.1317 or 521003.7.peg.688. MetaNetX MNXR33771.
- ATP + L-glutamate → ADP + L-Glutamate 5-phosphate in the cytosol. glutamate 5-kinase (EC 2.7.2.11), encoded by 521003.7.46.peg. MetaNetX MNXR32778.
- 5-Methylthioadenosine + H2O → 5-Methylthio-D-ribose + Adenine in the cytosol. methylthioadenosine nucleosidase (EC 3.2.2.16), encoded by 521003.7.peg.1303. MetaNetX MNXR3638.
- NADP+ + L-proline ⇌ 1-Pyrroline-5-carboxylate + 2 H+ + NADPH in the cytosol. L-ProlineNADP+ 5-oxidoreductase (EC 1.5.1.2), encoded by 521003.7.peg.1481. MetaNetX MNXR7299.
- NAD+ + L-proline → 1-Pyrroline-5-carboxylate + 2 H+ + NADH in the cytosol. L-ProlineNAD+ 5-Oxidoreductase (EC 1.5.1.2, 1.5.99.8), encoded by 521003.7.peg.1481. Rhea 14108; KEGG R01248; MetaNetX MNXR102303.